Pathway: Alanine, aspartate and glutamate metabolism - Pedobacter riviphilus
KEGG pathway prk00250
Organism: Pedobacter riviphilus (Prokaryotes > Bacteria > Bacteroidota > Pedobacter)
Derived from the reference map by orthology, which does not show that the pathway is active here.
Class: Metabolism > Amino acid metabolism

Reactions:
L-Glutamate <=> Ammonia + 2-Oxoglutarate. L-Glutamate + NAD+ + H2O <=> 2-Oxoglutarate + Ammonia + NADH + H+ (R00243, EC 1.4.1.3). Catalysed by glutamate dehydrogenase (NAD(P)+): H9N25_03665.
L-Glutamate <=> Ammonia + 2-Oxoglutarate. L-Glutamate + NADP+ + H2O <=> 2-Oxoglutarate + Ammonia + NADPH + H+ (R00248, EC 1.4.1.13, 1.4.1.3). Catalysed by glutamate dehydrogenase (NAD(P)+): H9N25_03665; glutamate synthase (NADPH) large chain: gltB (H9N25_08715); glutamate synthase (NADPH) small chain: H9N25_08720.
L-Glutamine + 2-Oxoglutarate => L-Glutamate. 2 L-Glutamate + NADP+ <=> L-Glutamine + 2-Oxoglutarate + NADPH + H+ (R00114, EC 1.4.1.13). Catalysed by glutamate synthase (NADPH) large chain: gltB; glutamate synthase (NADPH) small chain: H9N25_08720.
L-Glutamate => L-Glutamine. ATP + L-Glutamate + Ammonia <=> ADP + Orthophosphate + L-Glutamine (R00253, EC 6.3.1.2). Catalysed by glutamine synthetase: H9N25_05520, H9N25_23665.
L-Glutamine => Ammonia + L-Glutamate. L-Glutamine + H2O <=> L-Glutamate + Ammonia (R00256, EC 6.3.5.5). Catalysed by carbamoyl-phosphate synthase large subunit: carB (H9N25_19360); carbamoyl-phosphate synthase small subunit: carA (H9N25_14805).
L-Glutamine => Carbamoyl phosphate. 2 ATP + L-Glutamine + HCO3- + H2O <=> 2 ADP + Orthophosphate + L-Glutamate + Carbamoyl phosphate (R00575, EC 6.3.5.5). Catalysed by carbamoyl-phosphate synthase large subunit: carB; carbamoyl-phosphate synthase small subunit: carA.
2-Oxoglutaramate => 2-Oxoglutarate. 2-Oxoglutaramate + H2O <=> 2-Oxoglutarate + Ammonia (R00269, EC 3.5.1.3). Catalysed by omega-amidase: H9N25_07960.
L-Glutamine => D-Glucosamine 6-phosphate. L-Glutamine + D-Fructose 6-phosphate <=> L-Glutamate + D-Glucosamine 6-phosphate (R00768, EC 2.6.1.16). Catalysed by glutamine---fructose-6-phosphate transaminase (isomerizing): glmS (H9N25_18510).
L-Glutamine => 5-Phosphoribosylamine. 5-Phosphoribosylamine + Diphosphate + L-Glutamate <=> L-Glutamine + 5-Phospho-alpha-D-ribose 1-diphosphate + H2O (R01072, EC 2.4.2.14). Catalysed by amidophosphoribosyltransferase: H9N25_14615.
(S)-1-Pyrroline-5-carboxylate <=> L-Glutamate. (S)-1-Pyrroline-5-carboxylate + NAD+ + 2 H2O <=> L-Glutamate + NADH + H+ (R00707, EC 1.2.1.88). Catalysed by 1-pyrroline-5-carboxylate dehydrogenase: pruA (H9N25_16150).
(S)-1-Pyrroline-5-carboxylate <=> L-Glutamate. (S)-1-Pyrroline-5-carboxylate + NADP+ + 2 H2O <=> L-Glutamate + NADPH + H+ (R00708, EC 1.2.1.88). Catalysed by 1-pyrroline-5-carboxylate dehydrogenase: pruA.
Pyruvate => L-Alanine. L-Alanine + NAD+ + H2O <=> Pyruvate + Ammonia + NADH + H+ (R00396, EC 1.4.1.1). Catalysed by alanine dehydrogenase: H9N25_20495.
2-Oxosuccinamate => Oxaloacetate. 2-Oxosuccinamate + H2O <=> Oxaloacetate + Ammonia (R00348, EC 3.5.1.3). Catalysed by omega-amidase: H9N25_07960.
L-Aspartate <=> Oxaloacetate. L-Aspartate + 2-Oxoglutarate <=> Oxaloacetate + L-Glutamate (R00355, EC 2.6.1.1). Catalysed by aspartate aminotransferase: H9N25_07390, H9N25_12045.
L-Aspartate => Oxaloacetate. L-Aspartate + H2O + Oxygen <=> Oxaloacetate + Ammonia + Hydrogen peroxide (R00357, EC 1.4.3.16). Catalysed by L-aspartate oxidase: nadB (H9N25_20215).
L-Asparagine => L-Aspartate. L-Asparagine + H2O <=> L-Aspartate + Ammonia (R00485, EC 3.5.1.1). Catalysed by L-asparaginase: H9N25_23885; L-asparaginase / beta-aspartyl-peptidase: H9N25_15135, H9N25_18840.
L-Aspartate <=> D-Aspartate (R00491, EC 5.1.1.13). Catalysed by aspartate racemase: H9N25_23720.
L-Aspartate <=> L-Asparagine. ATP + L-Aspartate + L-Glutamine + H2O <=> AMP + Diphosphate + L-Asparagine + L-Glutamate (R00578, EC 6.3.5.4). Catalysed by asparagine synthase (glutamine-hydrolysing): asnB (H9N25_07785).
L-Aspartate => N6-(1,2-Dicarboxyethyl)-AMP. GTP + IMP + L-Aspartate <=> GDP + Orthophosphate + N6-(1,2-Dicarboxyethyl)-AMP (R01135, EC 6.3.4.4). Catalysed by adenylosuccinate synthase: H9N25_14080.
N6-(1,2-Dicarboxyethyl)-AMP => Fumarate. N6-(1,2-Dicarboxyethyl)-AMP <=> Fumarate + AMP (R01083, EC 4.3.2.2). Catalysed by adenylosuccinate lyase: purB (H9N25_06500).
L-Aspartate => N-Carbamoyl-L-aspartate. Carbamoyl phosphate + L-Aspartate <=> Orthophosphate + N-Carbamoyl-L-aspartate (R01397, EC 2.1.3.2). Catalysed by aspartate carbamoyltransferase catalytic subunit: H9N25_14230.
L-Aspartate => N-(L-Arginino)succinate. ATP + L-Citrulline + L-Aspartate <=> AMP + Diphosphate + N-(L-Arginino)succinate (R01954, EC 6.3.4.5). Catalysed by argininosuccinate synthase: argG (H9N25_17905).
N-(L-Arginino)succinate => Fumarate. N-(L-Arginino)succinate <=> Fumarate + L-Arginine (R01086, EC 4.3.2.1). Catalysed by argininosuccinate lyase: argH (H9N25_17860).
